Pathway: Aldosterone-regulated sodium reabsorption - Suncus etruscus (white-toothed pygmy shrew)
KEGG pathway setr04960
Organism: Suncus etruscus (white-toothed pygmy shrew) (Eukaryotes > Animals > Mammals > Eulipotyphla)
Genes are placed on KEGG's reference pathway by orthology. The organism may not use every step.
Class: Organismal Systems > Excretory system

Sodium transport across the tight epithelia of Na+ reabsorbing tissues such as the distal part of the kidney nephron and colon is the major factor determining total-body Na+ levels, and thus, long-term blood pressure. Aldosterone plays a major role in sodium and potassium metabolism by binding to epithelial mineralocorticoid receptors (MR) in the renal collecting duct cells localized in the distal nephron, promoting sodium resorption and potassium excretion. Aldosterone enters a target cell and binds MR, which translocates into the nucleus and regulates gene transcription. Activation of MR leads to increased expression of Sgk-1, which phosphorylates Nedd4-2, an ubiquitin-ligase which targets ENAC to proteosomal degradation. Phosphorylated Nedd4-2 dissociates from ENAC, increasing its apical membrane abundance. Activation of MR also leads to increased expression of Na+/K+-ATPase, thus causing a net increase in sodium uptake from the renal filtrate. The specificity of MR for aldosterone is provided by 11beta-HSD2 by the rapid conversion of cortisol to cortisone in renal cortical collecting duct cells. Recently, besides genomic effects mediated by activated MR, rapid aldosterone actions that are independent of translation and transcription have been documented.

Interactions and regulation (reference wiring, genes placed by orthology):
* Key: -> activation, -| inhibition, => induced expression, =| repressed expression, --- binding, -+- dissociation, ..> indirect effect, -/- lost interaction, ... state change.
* Cortisol -> NR3C2
* NR3C2 => SCNN1A/SCNN1B/SCNN1G; SGK1; KRAS; 126020084 [FXYD4]; ATP1A1 group (ATP1A1, ATP1A3, ATP1B2, ATP1B4, ATP1B1, ATP1B3, 126013955 [ATP1A], 126014313 [ATP1A])
* SGK1 -> KCNJ1
* SGK1 -| NEDD4L (phosphorylation)
* NEDD4L ubiquitinates SCNN1A/SCNN1B/SCNN1G
* KRAS -> PIK3R1 group (PIK3R1, PIK3R3, PIK3R2, PIK3CD, PIK3CB, PIK3CA) (indirect effect)
* PIK3R1 group -> Phosphatidylinositol-3,4,5-trisphosphate
* Phosphatidylinositol-3,4,5-trisphosphate -> PDPK1
* PDPK1 -> SGK1 (phosphorylation)
* Aldosterone -> NR3C2
* SFN --- NEDD4L
* INS -> INSR
* INSR -> IRS1
* IRS1 -> PIK3R1 group
* IGF1 -> INSR

Genes:
* HSD11B2 (126027414): corticosteroid 11-beta-dehydrogenase isozyme 2 [K00071; EC 1.1.1.-]
* PIK3CD (126011501): phosphatidylinositol 4,5-bisphosphate 3-kinase catalytic subunit delta isoform [K00922; EC 2.7.1.153]
* PIK3CB (126012035): phosphatidylinositol 4,5-bisphosphate 3-kinase catalytic subunit beta isoform [K00922; EC 2.7.1.153]
* PIK3CA (126012036): phosphatidylinositol 4,5-bisphosphate 3-kinase catalytic subunit alpha isoform [K00922; EC 2.7.1.153]
* ATP1A1 (125997466): sodium/potassium-transporting ATPase subunit alpha-1 [K01539; EC 7.2.2.13]
* 126013955: sodium/potassium-transporting ATPase subunit alpha-2 [K01539; EC 7.2.2.13]
* 126014313: sodium/potassium-transporting ATPase subunit alpha-2-like [K01539; EC 7.2.2.13]
* ATP1A3 (126028103): sodium/potassium-transporting ATPase subunit alpha-3 [K01539; EC 7.2.2.13]
* ATP1B2 (125998024): sodium/potassium-transporting ATPase subunit beta-2 [K01540]
* ATP1B4 (125999530): protein ATP1B4 isoform X1 [K01540]
* ATP1B1 (126013460): sodium/potassium-transporting ATPase subunit beta-1 [K01540]
* ATP1B3 (126025554): sodium/potassium-transporting ATPase subunit beta-3 [K01540]
* PIK3R1 (126001552): LOW QUALITY PROTEIN: phosphatidylinositol 3-kinase regulatory subunit alpha [K02649]
* PIK3R3 (126011086): phosphatidylinositol 3-kinase regulatory subunit gamma isoform X1 [K02649]
* PIK3R2 (126030200): phosphatidylinositol 3-kinase regulatory subunit beta [K02649]
* PRKCA (126017297): protein kinase C alpha type [K02677; EC 2.7.11.13]
* MAPK3 (126029893): mitogen-activated protein kinase 3 [K04371; EC 2.7.11.24]
* MAPK1 (126033704): mitogen-activated protein kinase 1 [K04371; EC 2.7.11.24]
* INS (126019098): insulin [K04526]
* INSR (126031127): insulin receptor [K04527; EC 2.7.10.1]
* SCNN1A (126006953): LOW QUALITY PROTEIN: amiloride-sensitive sodium channel subunit alpha [K04824]
* SCNN1B (126031242): amiloride-sensitive sodium channel subunit beta [K04825]
* SCNN1G (126031224): amiloride-sensitive sodium channel subunit gamma [K04827]
* KCNJ1 (126015705): ATP-sensitive inward rectifier potassium channel 1 [K04995]
* IGF1 (126022310): insulin-like growth factor I isoform X1 [K05459]
* PDPK1 (126001240): 3-phosphoinositide-dependent protein kinase 1 isoform X1 [K06276; EC 2.7.11.1]
* SFN (126011269): 14-3-3 protein sigma [K06644]
* KRAS (126022823): GTPase KRas isoform X1 [K07827]
* NR3C2 (126003687): mineralocorticoid receptor [K08555]
* SGK1 (126029731): LOW QUALITY PROTEIN: serine/threonine-protein kinase Sgk1 [K13302; EC 2.7.11.1]
* NEDD4L (126020566): E3 ubiquitin-protein ligase NEDD4-like isoform X1 [K13305; EC 2.3.2.26]
* NHERF2 (126000908): sodium/hydrogen exchange regulatory cofactor NHE-RF2 [K13358]
* 126020084: FXYD domain containing ion transport regulator 4 [K13359]
* IRS1 (126001122): insulin receptor substrate 1 [K16172]
* PRKCB (126030861): protein kinase C beta type isoform X1 [K19662; EC 2.7.11.13]
* PRKCG (126027978): protein kinase C gamma type [K19663; EC 2.7.11.13]
